Organism: Halorubrum saccharovorum DSM 1137. Proteins placed by automatic annotation (unreviewed entries).

Member: thymidylate synthase (EC 2.1.1.45). Genes: thyA (C471_04500, M0E5S9)
  dUMP + (6R)-5,10-methylene-5,6,7,8-tetrahydrofolate = 7,8-dihydrofolate + dTMP [RHEA:12104]

Pathway: dTTP biosynthesis (pyrimidine metabolism) in Halorubrum saccharovorum DSM 1137.
